Pathway: Quorum sensing - Phenylobacterium parvum
KEGG pathway phb02024
Organism: Phenylobacterium parvum (Prokaryotes > Bacteria > Alphaproteobacteria > Phenylobacterium)
Genes are placed on KEGG's reference pathway by orthology. The organism may not use every step.
Only part of this genome's gene assignments is listed here.
Class: Cellular Processes > Cellular community - prokaryotes

Quorum sensing (QS) is a regulatory system that allows bacteria to share information about cell density and adjust gene expression accordingly. All QS bacteria produce and release chemical signal molecules called autoinducers (AIs) that increase in concentration as a function of cell density. The most commonly studied AIs belong to one of the following three categories: acylated homoserine lactones, also referred to as AI-1, used by Gram-negative bacteria; peptide signals, used by Gram-positive bacteria; and AI-2, used by both Gram-negative and Gram-positive bacteria. QS can be divided into at least 4 steps: production of AIs by the bacterial cell; release of AIs, either actively or passively, into the surrounding environment; recognition of AIs by specific receptors; and leading to changes in gene regulation once they exceed a threshold concentration. The processes controlled by QS include virulence, competence, conjugation, antibiotic production, motility, sporulation, and biofilm formation.

[Genes]
* HYN04_08875: 3-deoxy-7-phosphoheptulonate synthase class II [K01626; EC 2.5.1.54]
* trpE (HYN04_06875): anthranilate synthase component I [K01657; EC 4.1.3.27]
* HYN04_06890: aminodeoxychorismate/anthranilate synthase component II [K01658; EC 4.1.3.27]
* secE (HYN04_05350): preprotein translocase subunit SecE [K03073]
* secG (HYN04_06860): preprotein translocase subunit SecG [K03075]
* HYN04_05530: preprotein translocase subunit SecY [K03076]
* HYN04_00415: signal recognition particle-docking protein FtsY [K03110]
* yajC (HYN04_07785): preprotein translocase subunit YajC [K03210]
* HYN04_11995: ABC transporter ATP-binding protein [K10823]
* HYN04_05010: peptide ABC transporter substrate-binding protein [K15580]
* oppB (HYN04_02595): oligopeptide transporter permease [K15581]
* HYN04_02600: peptide ABC transporter permease [K15582]
